EMBL GEMs Halomonas subglaciescola ACAM 12: Reactions with no subsystem
Organism: Halomonas subglaciescola ACAM 12
15 reactions and 9 genes.

- NAD+ + 1-Propanol <=> H+ + NADH + Propanal in the cytosol. Alcohol dehydrogenase (propanol) (EC 1.1.1.202), encoded by WP_079552852.1.
- O-Acetyl-L-serine + Thiosulfate => Acetate + S-Sulfo-L-cysteine in the cytosol. CYSS2 (EC 2.5.1.47), encoded by WP_079551056.1.
- 2 Reduced glutathione + S-Sulfo-L-cysteine <=> L-Cysteine + Oxidized glutathione + H+ + Sulfite in the cytosol. SCYSSL, no gene assigned.
- 0.000215957 10-Formyltetrahydrofolate + 0.497466 L-Alanine + 0.000215957 S-Adenosyl-L-methionine + 0.286451 L-Arginine + 0.233442 L-Asparagine + 0.233442 L-Aspartate + 52.4155 ATP + 0.00504062 Calcium + 0.00504062 Chloride + 0.000557809 CoA + 9.68419e-05 Co2+ + 0.129292 CTP + 0.000686609 Cu2+ + 0.0886878 L-Cysteine + 0.0253397 DATP + 0.0261638 DCTP + 0.0261638 DGTP + 0.0253397 DTTP + 0.000215957 FAD + 0.00650293 Fe2+ + 0.00756142 Fe3+ + 0.254849 L-Glutamine + 0.254849 L-Glutamate + 0.59329 Glycine + 0.208303 GTP + 47.0666 H2O + 0.0917461 L-Histidine + 0.281354 L-Isoleucine + 0.189029 Potassium + 0.436303 L-Leucine + 0.332324 L-Lysine + 0.148832 L-Methionine + 0.00840103 Magnesium + 0.000215957 5,10-Methylenetetrahydrofolate + 0.000669178 Mn2+ + 9.68419e-05 Menaquinol 8 + 0.00177318 NAD+ + 0.000432883 NADP+ + 0.179414 L-Phenylalanine + 0.214074 L-Proline + 0.000215957 Pyridoxal 5'-phosphate + 0.000215957 Riboflavin + 0.208977 L-Serine + 0.004201 Sulfate + 0.000215957 5,6,7,8-Tetrahydrofolate + 0.000215957 Thiamine diphosphate + 0.245675 L-Threonine + 0.0550478 L-Tryptophan + 0.133541 L-Tyrosine + 0.0968419 Undecaprenyl-diphospho-N-acetylmuramoyl-(N-acetylglucosamine)-L-ala-D-glu-meso-2,6-diaminopimeloyl-D-ala-D-ala + 0.139553 UTP + 0.409798 L-Valine + 0.000330231 Zinc => 52.2462 ADP + 52.2462 H+ + 52.242 Phosphate + 0.749462 Diphosphate in the cytosol. Biomass reaction, no gene assigned.
- Reduced FMN + NADP+ => FMN + H+ + NADPH in the cytosol. NAD(P)H-flavin oxidoreductase (EC 1.5.1.39), encoded by WP_079554526.1.
- Glutaredoxin (oxidized) + 2 Reduced glutathione => Glutaredoxin (reduced) + Oxidized glutathione in the cytosol. Glutaredoxin reductase (EC 1.8.4.2), encoded by WP_079550660.1 or WP_079554718.1.
- Oxidized glutathione + 2 H2O <=> 2 Reduced glutathione + Hydrogen peroxide in the extracellular space. Glutathione peroxidase, encoded by WP_079551935.1.
- 3-Oxohexanoyl-CoA + CoA => Acetyl-CoA + Butanoyl-CoA in the cytosol. 3-ketoacyl-CoA thiolase (EC 2.3.1.9), encoded by WP_079551873.1 or WP_079554787.1.
- Acetoacetyl-CoA + Acetyl-CoA + H2O => CoA + H+ + Hydroxymethylglutaryl CoA in the cytosol. Hydroxymethylglutaryl CoA synthase (ir) (EC 2.3.3.10), no gene assigned.
- 3-Oxooctanoyl-CoA + CoA => Acetyl-CoA + Hexanoyl-CoA (n-C6:0CoA) in the cytosol. 3-ketoacyl-CoA thiolase (EC 2.3.1.9), encoded by WP_079554787.1.
- 3-Oxodecanoyl-CoA + CoA => Acetyl-CoA + Octanoyl-CoA (n-C8:0CoA) in the cytosol. 3-ketoacyl-CoA thiolase (EC 2.3.1.9), encoded by WP_079554787.1.
- 3-Oxododecanoyl-CoA + CoA => Acetyl-CoA + Decanoyl-CoA (n-C10:0CoA) in the cytosol. 3-ketoacyl-CoA thiolase (EC 2.3.1.9), encoded by WP_079554787.1.
- 3-Oxotetradecanoyl-CoA + CoA => Acetyl-CoA + Dodecanoyl-CoA (n-C12:0CoA) in the cytosol. 3-ketoacyl-CoA thiolase (EC 2.3.1.9), encoded by WP_079554787.1.
- 3-Oxohexadecanoyl-CoA + CoA => Acetyl-CoA + Tetradecanoyl-CoA (n-C14:0CoA) in the cytosol. 3-ketoacyl-CoA thiolase (EC 2.3.1.9), encoded by WP_079554787.1.
- L-Glutamate + N-Succinyl-2-L-amino-6-oxoheptanedioate => 2-Oxoglutarate + N-Succinyl-LL-2,6-diaminoheptanedioate in the cytosol. Succinyldiaminopimelate transaminase (EC 2.6.1.17), encoded by WP_079551928.1.

Genes: WP_079552852.1, WP_079551056.1, WP_079554526.1, WP_079550660.1, WP_079554718.1, WP_079551935.1, WP_079551873.1, WP_079554787.1, WP_079551928.1